Organism: Porphyromonas circumdentaria. Proteins placed by automatic annotation (unreviewed entries).

Sub-pathway: (S)-tetrahydrodipicolinate from L-aspartate
Step 1 of 4: aspartate kinase (EC 2.7.2.4). Genes: SAMN02745171_01341 (A0A1T4P5E9)
  L-aspartate + ATP = 4-phospho-L-aspartate + ADP [RHEA:23776]
Step 2 of 4: aspartate-semialdehyde dehydrogenase (EC 1.2.1.11). Genes: asd (SAMN02745171_01520, A0A1T4PNV1)
  L-aspartate 4-semialdehyde + phosphate + NADP(+) = 4-phospho-L-aspartate + NADPH + H(+) [RHEA:24284]
Step 3 of 4: 4-hydroxy-tetrahydrodipicolinate synthase (EC 4.3.3.7). Genes: dapA (SAMN02745171_01448, A0A1T4PG96)
  L-aspartate 4-semialdehyde + pyruvate = (2S,4S)-4-hydroxy-2,3,4,5-tetrahydrodipicolinate + H2O + H(+) [RHEA:34171]

Sub-pathway: DL-2,6-diaminopimelate from (S)-tetrahydrodipicolinate
Step 1 of 1: diaminopimelate dehydrogenase (EC 1.4.1.16). Genes: SAMN02745171_00015 (A0A1T4KF91)
  meso-2,6-diaminopimelate + NADP(+) + H2O = (S)-2-amino-6-oxoheptanedioate + NH4(+) + NADPH + H(+) [RHEA:13561]

Pathway: L-lysine biosynthesis via DAP pathway (amino-acid biosynthesis) in Porphyromonas circumdentaria.
